Organism: Clostridium celatum DSM 1785. Proteins placed by automatic annotation (unreviewed entries).

Sub-pathway: (S)-lactate from pyruvate
Step 1 of 1: L-lactate dehydrogenase (EC 1.1.1.27). Genes: ldh (HMPREF0216_02671, L1Q948), ldh (HMPREF0216_02368, L1QCV6)
  (S)-lactate + NAD(+) = pyruvate + NADH + H(+) [RHEA:23444]

Pathway: pyruvate fermentation to lactate (fermentation) in Clostridium celatum DSM 1785.
